A KEGG organism pathway
Organism: Komagataeibacter nataicola (Prokaryotes > Bacteria > Alphaproteobacteria > Komagataeibacter)
Genes are placed on KEGG's reference pathway by orthology. The organism may not use every step.

## Reaction sequence 1 (genes listed for only part of it)
1. Malonyl-[acyl-carrier protein] => Malonyl-[acp] methyl ester. Reaction R09543. No gene is listed for this step.
2. Malonyl-[acp] methyl ester => 3-Ketoglutaryl-[acp] methyl ester. Malonyl-[acp] methyl ester + Malonyl-[acyl-carrier protein] <=> 3-Ketoglutaryl-[acp] methyl ester + CO2 + Acyl-carrier protein (R10115, EC 2.3.1.179, 2.3.1.41). Catalysed by 3-oxoacyl-[acyl-carrier-protein] synthase I: B0W47_10645; 3-oxoacyl-[acyl-carrier-protein] synthase II: B0W47_14860.
3. 3-Ketoglutaryl-[acp] methyl ester => 3-Hydroxyglutaryl-[acp] methyl ester. 3-Ketoglutaryl-[acp] methyl ester + NADPH + H+ <=> 3-Hydroxyglutaryl-[acp] methyl ester + NADP+ (R10116, EC 1.1.1.100). Catalysed by 3-oxoacyl-[acyl-carrier protein] reductase: B0W47_10630, B0W47_14850, B0W47_02825.
4. 3-Hydroxyglutaryl-[acp] methyl ester => Enoylglutaryl-[acp] methyl ester. 3-Hydroxyglutaryl-[acp] methyl ester <=> Enoylglutaryl-[acp] methyl ester + H2O (R10117, EC 4.2.1.59). Catalysed by 3-hydroxyacyl-[acyl-carrier-protein] dehydratase: B0W47_13035.
5. Enoylglutaryl-[acp] methyl ester => Glutaryl-[acp] methyl ester. Enoylglutaryl-[acp] methyl ester + NADPH + H+ <=> Glutaryl-[acp] methyl ester + NADP+ (R10118, EC 1.3.1.10). Catalysed by enoyl-[acyl-carrier protein] reductase I: B0W47_02415.
6. Glutaryl-[acp] methyl ester => 3-Ketopimeloyl-[acp] methyl ester. Glutaryl-[acp] methyl ester + Malonyl-[acyl-carrier protein] <=> 3-Ketopimeloyl-[acp] methyl ester + CO2 + Acyl-carrier protein (R10119, EC 2.3.1.179, 2.3.1.41). Catalysed by 3-oxoacyl-[acyl-carrier-protein] synthase I: B0W47_10645; 3-oxoacyl-[acyl-carrier-protein] synthase II: B0W47_14860.
7. 3-Ketopimeloyl-[acp] methyl ester => 3-Hydroxypimeloyl-[acp] methyl ester. 3-Ketopimeloyl-[acp] methyl ester + NADPH + H+ <=> 3-Hydroxypimeloyl-[acp] methyl ester + NADP+ (R10120, EC 1.1.1.100). Catalysed by 3-oxoacyl-[acyl-carrier protein] reductase: B0W47_10630, B0W47_14850, B0W47_02825.
8. 3-Hydroxypimeloyl-[acp] methyl ester => Enoylpimeloyl-[acp] methyl ester. 3-Hydroxypimeloyl-[acp] methyl ester <=> Enoylpimeloyl-[acp] methyl ester + H2O (R10121, EC 4.2.1.59). Catalysed by 3-hydroxyacyl-[acyl-carrier-protein] dehydratase: B0W47_13035.
9. Enoylpimeloyl-[acp] methyl ester => Pimeloyl-[acyl-carrier protein] methyl ester. Enoylpimeloyl-[acp] methyl ester + NADPH + H+ <=> Pimeloyl-[acyl-carrier protein] methyl ester + NADP+ (R10122, EC 1.3.1.10). Catalysed by enoyl-[acyl-carrier protein] reductase I: B0W47_02415.
10. Pimeloyl-[acyl-carrier protein] methyl ester => Pimeloyl-[acyl-carrier protein]. Pimeloyl-[acyl-carrier protein] methyl ester + H2O <=> Pimeloyl-[acyl-carrier protein] + Methanol (R09725, EC 3.1.1.85). Catalysed by pimeloyl-[acyl-carrier protein] methyl ester esterase: B0W47_02575.

## Reaction sequence 2
1. Pimeloyl-[acyl-carrier protein] => 8-Amino-7-oxononanoate. Pimeloyl-[acyl-carrier protein] + L-Alanine <=> 8-Amino-7-oxononanoate + Acyl-carrier protein + CO2 (R10124, EC 2.3.1.47). Catalysed by 8-amino-7-oxononanoate synthase: B0W47_02580, B0W47_14930.
2. New starting compound: Pimeloyl-CoA => 8-Amino-7-oxononanoate. Pimeloyl-CoA + L-Alanine <=> 8-Amino-7-oxononanoate + CoA + CO2 (R03210, EC 2.3.1.47). Catalysed by 8-amino-7-oxononanoate synthase: B0W47_02580, B0W47_14930.
3. 8-Amino-7-oxononanoate => 7,8-Diaminononanoate. S-Adenosyl-L-methionine + 8-Amino-7-oxononanoate <=> S-Adenosyl-4-methylthio-2-oxobutanoate + 7,8-Diaminononanoate (R03231, EC 2.6.1.62). Catalysed by adenosylmethionine---8-amino-7-oxononanoate aminotransferase: B0W47_02585.
4. 7,8-Diaminononanoate => Dethiobiotin. ATP + 7,8-Diaminononanoate + CO2 <=> ADP + Orthophosphate + Dethiobiotin (R03182, EC 6.3.3.3). Catalysed by dethiobiotin synthetase: B0W47_02570.
5. Dethiobiotin => Biotin. Dethiobiotin + Sulfur donor + 2 S-Adenosyl-L-methionine + 2 e- + 2 H+ <=> Biotin + 2 L-Methionine + 2 5'-Deoxyadenosine (R01078, EC 2.8.1.6). Catalysed by biotin synthase: B0W47_14805.

## Further reactions
  8-Amino-7-(carboxyamino)nonanoate => Dethiobiotin. 8-Amino-7-(carboxyamino)nonanoate + ATP <=> Dethiobiotin + ADP + Orthophosphate (R12934, EC 6.3.3.3). Catalysed by dethiobiotin synthetase: B0W47_02570.
  Biotin => Biotinyl-5'-AMP. ATP + Biotin <=> Diphosphate + Biotinyl-5'-AMP (R01074, EC 6.3.4.15). Catalysed by BirA family transcriptional regulator, biotin operon repressor / biotin---[acetyl-CoA-carboxylase] ligase: B0W47_04020.
  Biotinyl-5'-AMP => Holo-[carboxylase]. Biotinyl-5'-AMP + Apo-[carboxylase] <=> AMP + Holo-[carboxylase] (R05145, EC 6.3.4.15). Catalysed by BirA family transcriptional regulator, biotin operon repressor / biotin---[acetyl-CoA-carboxylase] ligase: B0W47_04020.

Name of this pathway: Biotin metabolism - Komagataeibacter nataicola
KEGG pathway kna00780
Class: Metabolism > Metabolism of cofactors and vitamins

Biotin (vitamin H or vitamin B7) is the essential cofactor of biotin-dependent carboxylases, such as pyruvate carboxylase and acetyl-CoA carboxylase. Mammals cannot synthesize biotin, while in bacteria, fungi, and plants it is synthesized from pimelate thioester through different pathways. In E. coli and many organisms, pimelate thioester is derived from malonyl-ACP. The pathway starts with the methylation to malonyl-ACP methyl ester, followed by the fatty acid chain elongation cycle to form pimeloyl-ACP methyl ester, which is then demethylated to form pimeloyl-ACP. Pimeloyl-ACP is converted to biotin through the final four steps in the biotin bicyclic ring assembly, which are conserved among biotin-producing organisms. In B. subtilis, biotin is derived from pimeloyl-ACP formed by oxidative cleavage of long-chain acyl-ACPs. Some bacteria synthesize biotin from pimeloyl-CoA derived from pimelate. Biotin is covalently attached to biotin-dependent carboxylase by biotin protein ligase, also known as holocarboxylase synthase in mammals, to form an active holocarboxylase. After degradation of the biotinylated carboxylase into biocytin, it is further degraded by biotinidase to release free biotin, which is recycled in holocarboxylase synthesis. Biotin is catabolized by beta-oxidation of the valeric acid side chain or oxidation of sulfur in the heterocyclic ring.

## Modules complete in this genome
  Biotin biosynthesis, pimeloyl-ACP/CoA => biotin (M00123)
  Pimeloyl-ACP biosynthesis, BioC-BioH pathway, malonyl-ACP => pimeloyl-ACP (M00572)
